L-glutamine biosynthesis III

Organism: Brassica rapa FPsc
Source: Brapa_FPscCyc table of 20180702 (computationally predicted pathway/genome database)

Reactions in order:
1. pyruvate + phosphate + ATP <=> H+ + phosphoenolpyruvate + AMP + diphosphate (EC 2.7.9.1; PYRUVATEORTHOPHOSPHATE-DIKINASE-RXN)
   enzyme: pyruvate phosphate dikinase, encoded by Brara.A01982, Brara.C04442, Brara.K01582
2. phosphoenolpyruvate + hydrogen carbonate => phosphate + oxaloacetate (EC 4.1.1.31; PEPCARBOX-RXN)
   enzyme: phosphoenolpyruvate carboxylase, encoded by Brara.C03549, Brara.D02588, Brara.E00303, Brara.E02641, Brara.G02500, Brara.H00138, Brara.I03103
3. acetyl-CoA + H2O + oxaloacetate => citrate + coenzyme A + H+ (EC 2.3.3.3, 2.3.3.16, 2.3.3.1; CITSYN-RXN)
   enzyme: citrate synthase, encoded by Brara.C02257, Brara.D00186, Brara.D00223, Brara.D02688, Brara.G01816, Brara.I04049, Brara.I04050
4. citrate <=> cis-aconitate + H2O (EC 4.2.1.3; ACONITATEDEHYDR-RXN)
   enzyme: citrate hydro-lyase (cis-aconitate-forming), encoded by Brara.A00261, Brara.C04047, Brara.G00449, Brara.H01533, Brara.H01624
5. cis-aconitate + H2O <=> D-threo-isocitrate (EC 4.2.1.3; ACONITATEHYDR-RXN)
   enzyme: cis-aconitate hydratase, encoded by Brara.A00261, Brara.C04047, Brara.G00449, Brara.H01533, Brara.H01624
6. D-threo-isocitrate + NADP+ <=> 2-oxoglutarate + CO2 + NADPH (EC 1.1.1.42; ISOCITDEH-RXN)
   enzyme: isocitrate dehydrogenase, encoded by Brara.G02619, Brara.G01795, Brara.F01871, Brara.C00634, Brara.B01635
7. NAD+ + D-threo-isocitrate => 2-oxoglutarate + NADH + CO2 (EC 1.1.1.286, 1.1.1.41; ISOCITRATE-DEHYDROGENASE-NAD+-RXN)
   enzyme: isocitrate dehydrogenase, encoded by Brara.A00306, Brara.B00089, Brara.C00103, Brara.E03065, Brara.G00292, Brara.H01148, Brara.H01641, Brara.J02828
   follows step 5
8. 2-oxoglutarate + L-glutamine + 2 reduced ferredoxin [iron-sulfur] cluster + 2 H+ => 2 L-glutamate + 2 oxidized ferredoxin [iron-sulfur] cluster (EC 1.4.7.1; GLUTAMATE-SYNTHASE-FERREDOXIN-RXN)
   enzyme: glutamate synthase (ferredoxin), encoded by Brara.J02768, Brara.D02510, Brara.C02110
   follows step 6
9. ammonium + L-glutamate + ATP => H+ + L-glutamine + ADP + phosphate (EC 6.3.1.2; GLUTAMINESYN-RXN)
   enzyme: glutamine synthetase, encoded by Brara.A02974, Brara.B00664, Brara.B01645, Brara.C03667, Brara.D00814, Brara.D00845, Brara.E02409, Brara.F00427, Brara.G01571, Brara.H00655, Brara.I03608, Brara.J01873

Genes (50): Brara.A01982, Brara.C04442, Brara.K01582, Brara.C03549, Brara.D02588, Brara.E00303, Brara.E02641, Brara.G02500, Brara.H00138, Brara.I03103, Brara.C02257, Brara.D00186, Brara.D00223, Brara.D02688, Brara.G01816, Brara.I04049, Brara.I04050, Brara.A00261, Brara.C04047, Brara.G00449, Brara.H01533, Brara.H01624, Brara.G02619, Brara.G01795, Brara.F01871, Brara.C00634, Brara.B01635, Brara.A00306, Brara.B00089, Brara.C00103, Brara.E03065, Brara.G00292, Brara.H01148, Brara.H01641, Brara.J02828, Brara.J02768, Brara.D02510, Brara.C02110, Brara.A02974, Brara.B00664, Brara.B01645, Brara.C03667, Brara.D00814, Brara.D00845, Brara.E02409, Brara.F00427, Brara.G01571, Brara.H00655, Brara.I03608, Brara.J01873

Identifier: PWY-6549
Synonyms: L-glutamine biosynthesis (nitrogen remobilization from senescing leaves); glutamine biosynthesis (nitrogen remobilization from senescing leaves)
Pathway class: L-glutamine Biosynthesis
Linked pathways: pyruvate -> L-alanine degradation III
Evidence in the reference record: experimental
References: PMID 20202167

Summary (from the reference record of this pathway):
General Background In plants, the protein levels in seeds influence seed survival in natural settings and help determine the seeds' nutritional value and processing properties when they are grown for human and animal consumption. A large fraction of this protein content may be derived from the remobilization of nitrogen from proteins in senescing leaves [PMID 11244107, 16690166, 17244043]. This nitrogen can be transported in the form of amino acids, prinicipally glutamine, through the phloem. Improving the efficiency of this process could lead to the production of seed-based crops with higher protein levels [PMID 20202167]. One of the enzymes in this pathway, pyruvate, orthodiphosphate dikinase (PPDK), plays a prominent role in photosynthesis in C4 plants such as Zea mays (maize), yet it is also expressed in C3 plants, such as Arabidopsis thaliana col. This pathway may help to explain the physiological function of PPDK in C3 plants [PMID 20202167]. Interestingly, in all plant species studied to date, both a cytosolic and a chloroplastic isoform of the PPDK enzyme are generated from alternative promoters upstream of the same chromosomal locus. Over-expression of the cytosolic form of this enzyme in Arabidopsis during senescence can lead to an increase in seed weight and seed nitrogen content indicating that this form of the enzyme may be important for nitrogen remobilization [PMID 20202167]. About This Pathway Portions of this pathway likely occurs in several subcellular compartments, notably, the cytosol, mitochondria, and chloroplast. The pyruvate that initally feeds into this pathway may be derived from the deamination of some amino acids, such as threonine, glycine, serine, alanine, and cysteine. Starting with pyruvate, after the sequential activities of cytosolic PPDK and PEP carboxylase, the oxaloacetate (OAA) produced can flow into the TCA cycle in the mitochondria where it can be converted to citrate. The citrate may be metabolized in the mitochondria or the cytosol by aconitase. The subsequent transformation of isocitrate into 2-oxoglutarate can be catalyzed by NAD+-dependent isocitrate dehydrogenase in the mitochondria [PMID 16527867] or by NADP+-dependent isocitrate dehydrogenase in the cytosol [PMID 20199623, 20202167]. In the chloroplast, this 2-oxoglutarate carbon skeleton can then be transformed into a nitrogen-transporting amino acid by the activities of glutamate synthase and glutamine synthase. The resulting L-glutamine can then be exported to seeds through the phloem [PMID 20202167].
